# Dr1
Organism: Rattus norvegicus (translated from human by orthology)
Evidence: text mining, prediction, high-throughput screens or automatic expansion of pathway diagrams; not curated as such by hand
Identifier: Q5XI68
Protein name: Protein Dr1

Text-mined or predicted regulation:
Hnf4a induces transcription of Dr1 [ExTRI; PMID 10787435, 11222753, 11549270, 16492670, 17464991, 17485727, 18305375]
Tbp induces transcription of Dr1 [ExTRI; PMID 10675336, 11283253, 11744923, 12237409, 17407552, 18048413, 8670811]
Nr1i3 (Nuclear receptor subfamily 1 group I member 3) induces transcription of Dr1 [ExTRI; PMID 16492670, 17464991]
A6IPW7 induces transcription of Dr1 [ExTRI; PMID 12660231]
E2f4 regulates transcription of Dr1 [HTRIdb, PAZAR, DoRothEA confidence D; PMID 17531812]
Ncoa2 induces transcription of Dr1 [ExTRI; PMID 16492670]
Nr1h4 induces transcription of Dr1 [ExTRI; PMID 12660231]
Nr2f2 (COUP transcription factor 2) induces transcription of Dr1 [ExTRI; PMID 18474611]
Transcription factors without a cited paper, each regulates transcription of Dr1: A6HTZ6 [ENCODE-proximal]; Egr1, Ets1, Foxa1, Gata2, Mitf, Prdm14 [PAZAR, DoRothEA confidence D]